A KEGG organism pathway
Organism: Paenibacillus albicereus (Prokaryotes > Bacteria > Bacilli > Paenibacillus)
Genes are placed on KEGG's reference pathway by orthology. The organism may not use every step.

## Genes
- rpoB (HGI30_03010): DNA-directed RNA polymerase subunit beta [K03043; EC 2.7.7.6]
- rpoC (HGI30_03015): DNA-directed RNA polymerase subunit beta' [K03046; EC 2.7.7.6]
- HGI30_03190: DNA-directed RNA polymerase subunit alpha [K03040; EC 2.7.7.6]
- HGI30_12960: DNA-directed RNA polymerase subunit omega [K03060; EC 2.7.7.6]
- HGI30_01215: DNA-directed RNA polymerase subunit delta [K03048]

Name of this pathway: RNA polymerase - Paenibacillus albicereus
KEGG pathway palr03020
Class: Genetic Information Processing > Transcription
